Ribosome biogenesis in eukaryotes - Leishmania donovani
KEGG pathway ldo03008
Organism: Leishmania donovani (Eukaryotes > Protists > Euglenozoa > Kinetoplasts)
The steps and any description are KEGG's general ones. This genome's genes are matched to them by orthology.
Class: Genetic Information Processing > Translation

[Genes]
LDBPK_365320: protein kinase ck2 regulatory subunit, putative [K03115]
LDBPK_020330: casein kinase II, alpha chain, putative [K03097; EC 2.7.11.1]
LDBPK_351720: casein kinase II, putative [K03097; EC 2.7.11.1]
LDBPK_230040: beta propeller protein, putative [K14549]
LDBPK_280290: hypothetical protein [K14552]
LDBPK_364420: hypothetical protein [K14554]
LDBPK_250440: hypothetical protein [K14555]
LDBPK_140580: hypothetical protein [K14556]
LDBPK_180830: periodic tryptophan protein 2-like protein [K14558]
LDBPK_290780: U3 small nucleolar ribonucleoprotein protein MPP10, putative [K14559]
LDBPK_320720: hypothetical protein [K14560]
LDBPK_301360: U3 small nuclear ribonucloprotein (snRNP), putative [K14561]
LDBPK_190090: fibrillarin, putative [K14563; EC 2.1.1.-]
LDBPK_363220: fibrillarin [K14563; EC 2.1.1.-]
LDBPK_100210: nucleolar protein, putative [K14564]
LDBPK_151430: nucleolar RNA binding protein, putative [K14565]
LDBPK_151530: ribosomal protein S6, putative [K12845]
LDBPK_212130: centromere/microtubule binding protein cbf5, putative [K11131; EC 5.4.99.-]
LDBPK_343810: nucleolar protein family a member-like protein [K11129]
LDBPK_344120: nucleolar protein family a, putative [K11128]
LDBPK_360370: nuclear protein family a (nop10p), putative [K11130]
LDBPK_191200: hypothetical protein [K14566]
LDBPK_320150: hypothetical protein [K14567]
LDBPK_161470: hypothetical protein [K14568; EC 2.1.1.260]
LDBPK_272170: hypothetical protein [K14568; EC 2.1.1.260]
LDBPK_282000: hypothetical protein [K14569]
LDBPK_171350: hypothetical protein [K14521; EC 2.3.1.-]
LDBPK_351700: RNA 3'-terminal phosphate cyclase, putative [K11108]
LDBPK_060260: 5'-3' exonuclease, putative [K12618; EC 3.1.13.-]
LDBPK_361870: exoribonuclease 2, putative [K12619; EC 3.1.13.-]
LDBPK_230600: 5'-3' exonuclease XRNC, putative [K12619; EC 3.1.13.-]
LDBPK_331970: nucleolar GTP-binding protein, putative [K06943]
LDBPK_050460: GTPase, putative [K14537]
LDBPK_270920: vesicular transport protein (CDC48 homologue), putative [K14571]
LDBPK_200280: hypothetical protein [K14572]
LDBPK_322950: RNA-binding protein, putative [K14573]
LDBPK_365290: hypothetical protein [K11883]
LDBPK_251460: GTP-binding protein, putative [K07936]
LDBPK_321160: exportin 1, putative [K14290]
LDBPK_260940: hypothetical protein [K07562]
LDBPK_271590: hypothetical protein [K14284]
LDBPK_061210: nuclear transport factor 2 protein(NFT2), putative [K14285]
LDBPK_360950: Eukaryotic translation initiation factor 6 (eIF-6), putative [K03264]
LDBPK_341190: hypothetical protein [K14574]
LDBPK_050200: hypothetical protein [K14539; EC 3.6.1.-]
LDBPK_301880: hypothetical protein [K18532; EC 2.7.4.3]
LDBPK_290250: hypothetical protein [K07178; EC 2.7.11.1]
LDBPK_301420: hypothetical protein [K07179; EC 2.7.11.1]
LDBPK_27rRNA6: 18S ribosomal RNA (SSU) RNA [K01979]
LDBPK_27rRNA5: 5.8S ribosomal RNA (M3) RNA [K01986]
LDBPK_09rRNA3: 5S(M5) ribosomal RNA [K01981]
LDBPK_23rRNA1: 5S(MS) ribosomal RNA [K01981]
LDBPK_05rRNA2: 5S(M5) ribosomal RNA [K01981]
LDBPK_09rRNA1: 5S(M5) ribosomal RNA [K01981]
LDBPK_09rRNA2: 5S(M5) ribosomal RNA [K01981]
